IMP biosynthesis via de novo pathway in Amycolatopsis acidicola

Class: Purine metabolism. Proteins placed by automatic annotation (unreviewed entries).

Sub-pathway: IMP from 5-formamido-1-(5-phospho-D-ribosyl)imidazole-4-carboxamide
Step 1 of 1: IMP cyclohydrolase (EC 3.5.4.10); phosphoribosylaminoimidazolecarboxamide formyltransferase (EC 2.1.2.3). Genes: purH (FPZ12_044660, A0A5N0UIP1)
  IMP + H2O = 5-formamido-1-(5-phospho-D-ribosyl)imidazole-4-carboxamide [RHEA:18445]
  (6R)-10-formyltetrahydrofolate + 5-amino-1-(5-phospho-beta-D-ribosyl)imidazole-4-carboxamide = 5-formamido-1-(5-phospho-D-ribosyl)imidazole-4-carboxamide + (6S)-5,6,7,8-tetrahydrofolate [RHEA:22192]

Sub-pathway: N(1)-(5-phospho-D-ribosyl)glycinamide from 5-phospho-alpha-D-ribose 1-diphosphate
Step 1 of 2: amidophosphoribosyltransferase (EC 2.4.2.14). Genes: purF (FPZ12_015220, A0A5N0V3V1)
  5-phospho-beta-D-ribosylamine + L-glutamate + diphosphate = 5-phospho-alpha-D-ribose 1-diphosphate + L-glutamine + H2O [RHEA:14905]
Step 2 of 2: phosphoribosylamine--glycine ligase (EC 6.3.4.13). Genes: purD (FPZ12_015010, A0A5N0V7R8)
  5-phospho-beta-D-ribosylamine + glycine + ATP = N(1)-(5-phospho-beta-D-ribosyl)glycinamide + ADP + phosphate + H(+) [RHEA:17453]

Sub-pathway: N(2)-formyl-N(1)-(5-phospho-D-ribosyl)glycinamide from N(1)-(5-phospho-D-ribosyl)glycinamide (10-formyl THF route)
Step 1 of 1: phosphoribosylglycinamide formyltransferase 1 (EC 2.1.2.2). Genes: purN (FPZ12_044655, A0A5N0UMC9)
  N(1)-(5-phospho-beta-D-ribosyl)glycinamide + (6R)-10-formyltetrahydrofolate = N(2)-formyl-N(1)-(5-phospho-beta-D-ribosyl)glycinamide + (6S)-5,6,7,8-tetrahydrofolate + H(+) [RHEA:15053]

Sub-pathway: 5-amino-1-(5-phospho-D-ribosyl)imidazole from N(2)-formyl-N(1)-(5-phospho-D-ribosyl)glycinamide
Step 1 of 2: phosphoribosylformylglycinamidine synthase (EC 6.3.5.3). Genes: purL (FPZ12_015155, A0A5N0V3Y0), purS (FPZ12_015135, A0A5N0V7I3)
  N(2)-formyl-N(1)-(5-phospho-beta-D-ribosyl)glycinamide + L-glutamine + ATP + H2O = 2-formamido-N(1)-(5-O-phospho-beta-D-ribosyl)acetamidine + L-glutamate + ADP + phosphate + H(+) [RHEA:17129]
Step 1 of 2: phosphoribosylformylglycinamidine synthase (EC 6.3.5.3); glutaminase (EC 3.5.1.2). Genes: purQ (FPZ12_015140, A0A5N0V7B8)
  N(2)-formyl-N(1)-(5-phospho-beta-D-ribosyl)glycinamide + L-glutamine + ATP + H2O = 2-formamido-N(1)-(5-O-phospho-beta-D-ribosyl)acetamidine + L-glutamate + ADP + phosphate + H(+) [RHEA:17129]
  L-glutamine + H2O = L-glutamate + NH4(+) [RHEA:15889]
Step 2 of 2: phosphoribosylformylglycinamidine cyclo-ligase (EC 6.3.3.1). Genes: purM (FPZ12_015225, A0A5N0V6N3)
  2-formamido-N(1)-(5-O-phospho-beta-D-ribosyl)acetamidine + ATP = 5-amino-1-(5-phospho-beta-D-ribosyl)imidazole + ADP + phosphate + H(+) [RHEA:23032]

Sub-pathway: 5-amino-1-(5-phospho-D-ribosyl)imidazole-4-carboxylate from 5-amino-1-(5-phospho-D-ribosyl)imidazole (N5-CAIR route)
Step 1 of 2: 5-(carboxyamino)imidazole ribonucleotide synthase (EC 6.3.4.18). Genes: purK (FPZ12_021635, A0A5N0V205)
  5-amino-1-(5-phospho-beta-D-ribosyl)imidazole + hydrogencarbonate + ATP = 5-carboxyamino-1-(5-phospho-D-ribosyl)imidazole + ADP + phosphate + 2 H(+) [RHEA:19317]
Step 2 of 2: 5-(carboxyamino)imidazole ribonucleotide mutase (EC 5.4.99.18). Genes: purE (FPZ12_021630, A0A5N0UYZ6)
  5-carboxyamino-1-(5-phospho-D-ribosyl)imidazole + H(+) = 5-amino-1-(5-phospho-D-ribosyl)imidazole-4-carboxylate [RHEA:13193]

Sub-pathway: 5-amino-1-(5-phospho-D-ribosyl)imidazole-4-carboxamide from 5-amino-1-(5-phospho-D-ribosyl)imidazole-4-carboxylate
Step 1 of 2: phosphoribosylaminoimidazolesuccinocarboxamide synthase (EC 6.3.2.6). Genes: purC (FPZ12_032655, A0A5N0UVS3)
  5-amino-1-(5-phospho-D-ribosyl)imidazole-4-carboxylate + L-aspartate + ATP = (2S)-2-[5-amino-1-(5-phospho-beta-D-ribosyl)imidazole-4-carboxamido]succinate + ADP + phosphate + 2 H(+) [RHEA:22628]
Step 2 of 2: adenylosuccinate lyase (EC 4.3.2.2). Genes: FPZ12_015080 (A0A5N0V513)
  (2S)-2-[5-amino-1-(5-phospho-beta-D-ribosyl)imidazole-4-carboxamido]succinate = 5-amino-1-(5-phospho-beta-D-ribosyl)imidazole-4-carboxamide + fumarate [RHEA:23920]
  N(6)-(1,2-dicarboxyethyl)-AMP = fumarate + AMP [RHEA:16853]

Sub-pathway: formate from 10-formyl-5,6,7,8-tetrahydrofolate
Step 1 of 1: formyltetrahydrofolate deformylase (EC 3.5.1.10). Genes: purU (FPZ12_005560, A0A5N0VGQ6), purU (FPZ12_004095, A0A5N0VIF5), purU (FPZ12_006440, A0A5N0VIM6)
  (6R)-10-formyltetrahydrofolate + H2O = (6S)-5,6,7,8-tetrahydrofolate + formate + H(+) [RHEA:19833]
